Pitalicum (Penicillium-GEMs): genome-scale metabolic model of Penicillium italicum

The model has 2453 reactions, 2925 metabolites and 1547 genes. Metabolites by compartment: CCO-CYTOSOL 2420, CCO-MIT-LUM 196, CCO-PERI-BAC 147, CCO-EXTRACELLULAR 82, CCO-RGH-ER-LUM 17, CCO-BOUNDARY 13, CCO-OUT 11, CCO-IN 11, CCO-MIT-IMEM 7, CCO-PEROX-MEM 6, CCO-PM-BAC-NEG 6, CCO-PEROX-LUM 4, CCO-OUT-CCO-IN 2, CCO-CHLOR-STR 1, CCO-GOLGI-LUM 1, unstated 1.
The model file names no subsystems; reactions are grouped by the subsystem or pathway that their identifiers have in BiGG, VMH, KEGG or MetaCyc, so a group may be only a fragment of its pathway.

Subsystems (reactions, genes):
- Reactions with no subsystem: 998, 699
- Transport: 150, 107
- superpathway of chorismate metabolism: 26, 24
- Transport, plasma membrane: 22, 0
- superpathway of purine nucleotides de novo biosynthesis II: 20, 13
- tRNA charging: 16, 20
- superpathway of ergosterol biosynthesis I: 16, 18
- Purine metabolism: 12, 21
- superpathway of branched chain amino acid biosynthesis: 12, 13
- homolactic fermentation: 10, 10
- superpathway of fatty acid biosynthesis II (plant): 10, 6
- aureobasidin A biosynthesis: 10, 1
- Formation of biomass: 10, 0
- tRNA methylation (yeast): 9, 10
- L-histidine biosynthesis: 9, 6
- stipitatate biosynthesis: 8, 7
- L-arginine biosynthesis I (via L-ornithine): 8, 10
- Calvin-Benson-Bassham cycle: 8, 5
- adenosylcobalamin biosynthesis II (aerobic): 8, 7
- superpathway of histidine, purine, and pyrimidine biosynthesis: 8, 10
- ergotamine biosynthesis: 7, 8
- NAD de novo biosynthesis II (from tryptophan): 7, 7
- Phenylalanine metabolism: 7, 9
- superpathway of phospholipid biosynthesis II (plants): 7, 7
- L-lysine biosynthesis IV: 7, 7
- versicolorin B biosynthesis: 7, 6
- Pyrimidine metabolism: 7, 9
- (8E,10E)-dodeca-8,10-dienol biosynthesis: 7, 6
- flavin biosynthesis II (archaea): 7, 7
- palmitate biosynthesis I (animals and fungi): 6, 1
- Ac/N-end rule pathway: 6, 2
- detoxification of reactive carbonyls in chloroplasts: 6, 6
- noradrenaline and adrenaline degradation: 6, 4
- Cysteine and methionine metabolism: 6, 8
- colanic acid building blocks biosynthesis: 6, 6
- anditomin biosynthesis: 6, 8
- ubiquinol-6 bypass biosynthesis (eukaryotic): 6, 2
- plant sterol biosynthesis: 5, 2
- L-isoleucine degradation I: 5, 9
- pyrimidine deoxyribonucleotides de novo biosynthesis III: 5, 3
- fatty acid beta-oxidation I: 5, 6
- very long chain fatty acid biosynthesis II: 5, 2
- lipoate biosynthesis and incorporation (yeast): 5, 2
- 8-O-methylfusarubin biosynthesis: 5, 2
- ubiquinol-6 biosynthesis from 4-aminobenzoate (yeast): 5, 4
- superpathway of phospholipid biosynthesis I (bacteria): 5, 5
- cholesterol biosynthesis II (via 24,25-dihydrolanosterol): 5, 4
- L-valine degradation I: 5, 9
- fatty acid salvage: 5, 9
- superpathway of allantoin degradation in yeast: 5, 5
- gliotoxin biosynthesis: 5, 6
- L-leucine degradation I: 5, 9
- stellatic acid biosynthesis: 4, 0
- citreoisocoumarin and bikisocoumarin biosynthesis: 4, 1
- apicidin biosynthesis: 4, 3
- patulin biosynthesis: 4, 4
- superpathway of pentose and pentitol degradation: 4, 6
- fumitremorgin C biosynthesis: 4, 3
- bile acid biosynthesis, neutral pathway: 4, 2
- sphingolipid biosynthesis (plants): 4, 5
- purine deoxyribonucleosides degradation I: 4, 2
- 3-phosphoinositide degradation: 4, 4
- superpathway of purines degradation in plants: 4, 4
- purine nucleobases degradation I (anaerobic): 4, 5
- pyridoxal 5'-phosphate salvage I: 4, 2
- superpathway of methylglyoxal degradation: 4, 5
- paspaline biosynthesis: 4, 3
- hydroxylated fatty acid biosynthesis (plants): 4, 2
- L-rhamnose degradation II: 4, 4
- calonectrin biosynthesis: 4, 3
- tryptoquialanine biosynthesis: 4, 3
- chlorinated phenols degradation: 4, 1
- [2Fe-2S] iron-sulfur cluster biosynthesis: 4, 4
- 10-cis-heptadecenoyl-CoA degradation (yeast): 4, 3
- N10-formyl-tetrahydrofolate biosynthesis: 4, 4
- sterol:steryl ester interconversion (yeast): 4, 2
- coenzyme A biosynthesis I (prokaryotic): 4, 4
- 2,5-xylenol and 3,5-xylenol degradation: 4, 5
- purine deoxyribonucleosides salvage: 4, 2
- S-methyl-5-thio-alpha-D-ribose 1-phosphate degradation I: 4, 4
- gliotoxin inactivation: 3, 1
- superpathway of mycolate biosynthesis: 3, 1
- superpathway of trichothecene biosynthesis: 3, 4
- viridicatumtoxin biosynthesis: 3, 3
- biotin biosynthesis I: 3, 4
- 2-methylcitrate cycle II: 3, 3
- Novobiocin biosynthesis: 3, 4
- gluconeogenesis I: 3, 3
- pentose phosphate pathway (oxidative branch) I: 3, 4
- aurofusarin biosynthesis: 3, 4
- Pyruvate metabolism: 3, 3
- Fatty acid elongation: 3, 3
- biotin biosynthesis II: 3, 2
- L-tyrosine degradation I: 3, 3
- pyridine nucleotide cycling (plants): 3, 3
- thiamine salvage II: 3, 2
- Pentose and glucuronate interconversions: 3, 3
- pyruvate fermentation to hexanol (engineered): 3, 4
- superpathway of fatty acid biosynthesis initiation (E. coli): 3, 6
- propane degradation I: 3, 3
- pyrimidine deoxyribonucleotides de novo biosynthesis II: 3, 0
- sphingolipid recycling and degradation (yeast): 3, 1
- fatty acid alpha-oxidation II: 3, 5
- 3-phosphoinositide biosynthesis: 3, 4
- alkane oxidation: 3, 4
- L-alanine degradation II (to D-lactate): 3, 3
- phosphopantothenate biosynthesis I: 3, 5
- brassicicene C biosynthesis: 3, 6
- trans-4-hydroxy-L-proline degradation I: 3, 4
- Propanoate metabolism: 3, 2
- paxilline and diprenylpaxilline biosynthesis: 3, 3
- equisetin biosynthesis: 3, 4
- Glycine, serine and threonine metabolism: 3, 4
- L-arginine degradation VI (arginase 2 pathway): 3, 2
- xyloglucan degradation II (exoglucanase): 3, 1
- nivalenol biosynthesis: 3, 4
- spermine and spermidine degradation I: 3, 3
- suberin monomers biosynthesis: 3, 2
- salvigenin biosynthesis: 3, 1
- Fructose and mannose metabolism: 3, 4
- O-antigen building blocks biosynthesis (E. coli): 3, 3
- methyl phomopsenoate biosynthesis: 2, 0
- 6-gingerol analog biosynthesis (engineered): 2, 2
- NAD phosphorylation and dephosphorylation: 2, 3
- L-arabinose degradation I: 2, 3
- photorespiration: 2, 1
- sphingolipid biosynthesis (yeast): 2, 2
- 4-hydroxyphenylacetate degradation: 2, 2
- ophiobolin F biosynthesis: 2, 3
- ammonia assimilation cycle III: 2, 2
- emetine biosynthesis: 2, 2
- botryococcenes and methylated squalene biosynthesis: 2, 1
- superpathway of acetate utilization and formation: 2, 2
- L-cysteine biosynthesis III (from L-homocysteine): 2, 3
- Benzoate degradation: 2, 2
- superpathway of glycol metabolism and degradation: 2, 2
- diacylglycerol and triacylglycerol biosynthesis: 2, 2
- myo-inositol biosynthesis: 2, 2
- fructose 2,6-bisphosphate biosynthesis: 2, 2
- siroheme biosynthesis: 2, 1
- protein ubiquitination: 2, 2
- L-methionine biosynthesis III: 2, 3
- L-leucine degradation III: 2, 2
- anaerobic aromatic compound degradation (Thauera aromatica): 2, 2
- retinol biosynthesis: 2, 9
- 1,3,5-trimethoxybenzene biosynthesis: 2, 1
- protein O-mannosylation I (yeast): 2, 4
- L-cysteine degradation III: 2, 2
- superpathway of pyrimidine ribonucleosides salvage: 2, 2
- superpathway of NAD biosynthesis in eukaryotes: 2, 2
- L-lysine degradation V: 2, 3
- sphingosine and sphingosine-1-phosphate metabolism: 2, 2
- ethylene biosynthesis I (plants): 2, 2
- Glycolysis / Gluconeogenesis: 2, 3
- choline degradation II: 2, 1
- saframycin A biosynthesis: 2, 2
- dehydro-D-arabinono-1,4-lactone biosynthesis: 2, 2
- L-citrulline biosynthesis: 2, 3
- L-lysine biosynthesis I: 2, 2
- methylglyoxal degradation VI: 2, 11
- heterolactic fermentation: 2, 2
- unsaturated, even numbered fatty acid beta-oxidation: 2, 2
- griseofulvin biosynthesis: 2, 3
- arabidopyrone biosynthesis: 2, 1
- vindoline and vinblastine biosynthesis: 2, 2
- ginsenoside degradation I: 2, 1
- oleandomycin activation/inactivation: 2, 3
- UDP-N-acetyl-D-galactosamine biosynthesis II: 2, 2
- N6-L-threonylcarbamoyladenosine37-modified tRNA biosynthesis: 2, 2
- NADH repair: 2, 2
- superpathway of guanine and guanosine salvage: 2, 2
- dechlorogriseofulvin biosynthesis: 2, 3
- cyanide detoxification II: 2, 2
- 3,5-dimethoxytoluene biosynthesis: 2, 1
- phytate degradation I: 2, 2
- plasmalogen degradation: 2, 1
- trans-zeatin biosynthesis: 2, 1
- formaldehyde oxidation II (glutathione-dependent): 2, 2
- 10-trans-heptadecenoyl-CoA degradation (reductase-dependent, yeast): 2, 2
- L-cysteine biosynthesis IX (Trichomonas vaginalis): 2, 2
- Citrate cycle (TCA cycle): 2, 1
- Inositol phosphate metabolism: 2, 3
- superpathay of heme b biosynthesis from glutamate: 2, 1
- molybdenum cofactor biosynthesis: 2, 2
- pyruvate fermentation to butanoate: 2, 2
- papaverine biosynthesis: 2, 2
- m-cresol degradation: 2, 4
- glycogen biosynthesis II (from UDP-D-Glucose): 2, 1
- anhydromuropeptides recycling II: 2, 2
- superpathway of L-arginine, putrescine, and 4-aminobutanoate degradation: 2, 3
- astaxanthin biosynthesis (bacteria, fungi, algae): 2, 1
- nitroglycerin degradation: 2, 1
- superpathway of 4-aminobutanoate degradation: 2, 2
- Phenylpropanoid biosynthesis: 2, 4
- cyanide detoxification I: 2, 1
- Linoleic acid metabolism: 2, 2
- nucleoside and nucleotide degradation (archaea): 2, 2
- Aminobenzoate degradation: 2, 5
- 2,4-dinitrotoluene degradation: 2, 3
- superpathway of fucose and rhamnose degradation: 2, 9
- oleate beta-oxidation (reductase-dependent, yeast): 2, 2
- sulfoquinovosyl diacylglycerides and sulfoquinovosyl glycerol degradation: 2, 1
- bikaverin biosynthesis: 2, 1
- (1'S,5'S)-averufin biosynthesis: 2, 5
- apicidin F biosynthesis: 2, 1
- mixed acid fermentation: 2, 1
- mitochondrial L-carnitine shuttle: 2, 3
- 3-hydroxypropanoate cycle: 2, 3
- thiamine formation from pyrithiamine and oxythiamine (yeast): 2, 1
- glucosinolate activation: 2, 1
- gamma-glutamyl cycle: 2, 3
- nitrate reduction V (assimilatory): 2, 2
- dibenzothiophene desulfurization: 2, 1
- D-arabitol degradation: 2, 2
- 9-cis, 11-trans-octadecadienoyl-CoA degradation (isomerase-dependent, yeast): 2, 1
- stearate biosynthesis I (animals and fungi): 2, 2
- adenine and adenosine salvage I: 2, 2
- solasodine glycosylation: 2, 3
- L-tryptophan degradation VI (via tryptamine): 2, 2
- cyanate degradation: 2, 1
- galactitol degradation: 2, 2
- beta-alanine biosynthesis I: 2, 11
- 4-toluenesulfonate degradation I: 2, 1
- fatty acid alpha-oxidation I: 2, 1
- L-cysteine biosynthesis I: 2, 4
- methylsalicylate degradation: 2, 1
- tRNA splicing I: 2, 2
- chlorosalicylate degradation: 2, 1
- ascorbate glutathione cycle: 2, 2
- Pentose phosphate pathway: 2, 2
- phospholipases: 2, 2
- phosphatidate biosynthesis (yeast): 2, 3
- superpathway of L-methionine biosynthesis (by sulfhydrylation): 2, 3
- D-galacturonate degradation III: 2, 2
- L-methionine biosynthesis I: 2, 2
- superpathway of ubiquinol-6 biosynthesis (eukaryotic): 2, 2
- octane oxidation: 2, 2
- L-threonine biosynthesis: 2, 3
- Glycerolipid metabolism: 2, 2
- pyrimidine deoxyribonucleosides degradation: 2, 2
- 4-methyl-proline biosynthesis: 2, 2
- phospholipid remodeling (phosphatidylethanolamine, yeast): 2, 2
- NAD/NADH phosphorylation and dephosphorylation: 2, 3
- icosapentaenoate biosynthesis I (lower eukaryotes): 2, 2
- aromatic biogenic amine degradation (bacteria): 2, 2
- L-ornithine biosynthesis II: 2, 2
- superpathway of L-cysteine biosynthesis (fungi): 2, 2
- D-galactose detoxification: 2, 2
- purine nucleotides degradation II (aerobic): 2, 2
- D-myo-inositol (1,4,5)-trisphosphate biosynthesis: 2, 2
- glutathione biosynthesis: 2, 2
- fatty acid alpha-oxidation III: 2, 2
- uracil degradation I (reductive): 2, 3
- gramicidin S biosynthesis: 2, 1
- thiazole biosynthesis III (eukaryotes): 2, 1
- superpathway of coenzyme A biosynthesis III (mammals): 2, 2
- curcumin degradation: 2, 3
- holomycin biosynthesis: 2, 1
- phytol degradation: 2, 4
- aromatic  glucosinolate activation: 2, 1
- superpathway of N-acetylglucosamine, N-acetylmannosamine and N-acetylneuraminate degradation: 2, 2
- superpathway of (Kdo)2-lipid A biosynthesis: 1, 1
- betalamic acid biosynthesis: 1, 1
- tRNA-uridine 2-thiolation (mammalian mitochondria): 1, 2
- prenylated FMNH2 biosynthesis: 1, 1
- capsaicin biosynthesis: 1, 2
- phenylethylamine degradation I: 1, 1
- 5'-deoxyadenosine degradation I: 1, 1
- L-dopa degradation: 1, 2
- dimethyl sulfide degradation I: 1, 5
- D-threitol degradation: 1, 1
- sphingolipid biosynthesis (mammals): 1, 1
- 1,4-dichlorobenzene degradation: 1, 1
- gibberellin biosynthesis IV (Gibberella fujikuroi): 1, 1
- beta-alanine biosynthesis II: 1, 1
- L-arginine degradation IV (arginine decarboxylase/agmatine deiminase pathway): 1, 2
- lactose degradation III: 1, 1
- lipoate biosynthesis and incorporation III (Bacillus): 1, 1
- flavin biosynthesis III (fungi): 1, 2
- K-252 biosynthesis: 1, 1
- pyridoxal 5'-phosphate salvage II (plants): 1, 1
- botrydial biosynthesis: 1, 1
- S-methyl-5-thio-alpha-D-ribose 1-phosphate degradation II: 1, 1
- L-valine degradation II: 1, 1
- mandelate degradation I: 1, 2
- spermidine biosynthesis I: 1, 1
- rutin degradation: 1, 1
- superpathway of pyrimidine deoxyribonucleotides de novo biosynthesis (E. coli): 1, 1
- glycerol-3-phosphate shuttle: 1, 1
- mannitol cycle: 1, 1
- formate to nitrite electron transfer: 1, 1
- tetrahydromethanopterin biosynthesis: 1, 1
- pseudouridine degradation: 1, 2
- L-lysine degradation XI (mammalian): 1, 1
- spermine biosynthesis: 1, 1
- terminal olefins biosynthesis II: 1, 1
- xylitol degradation: 1, 1
- norspermidine biosynthesis: 1, 1
- L-arginine biosynthesis II (acetyl cycle): 1, 1
- glycine betaine biosynthesis I (Gram-negative bacteria): 1, 1
- Folate biosynthesis: 1, 1
- ascorbate recycling (cytosolic): 1, 1
- fusaric acid biosynthesis: 1, 1
- geodin biosynthesis: 1, 1
- cyclohexanol degradation: 1, 1
- pyridoxal 5'-phosphate biosynthesis II: 1, 2
- Fatty Acid Degradation: 1, 1
- 3-chlorocatechol degradation I (ortho): 1, 1
- jasmonic acid biosynthesis: 1, 1
- thio-molybdenum cofactor biosynthesis: 1, 2
- choline-O-sulfate degradation: 1, 1
- L-methionine degradation I (to L-homocysteine): 1, 1
- caffeine degradation III (bacteria, via demethylation): 1, 1
- sulfur disproportionation I (anaerobic): 1, 1
- reductive TCA cycle I: 1, 1
- spermine and spermidine degradation II: 1, 1
- dehydroscoulerine biosynthesis: 1, 2
- D-galactose degradation I (Leloir pathway): 1, 1
- L-phenylalanine degradation III: 1, 1
- D-gluconate degradation: 1, 1
- allantoin degradation IV (anaerobic): 1, 1
- phospholipid remodeling (phosphatidylcholine, yeast): 1, 1
- isopenicillin N biosynthesis: 1, 5
- anthranilate degradation II (aerobic): 1, 1
- ubiquinol-10 biosynthesis (eukaryotic): 1, 1
- L-arginine degradation VII (arginase 3 pathway): 1, 1
- hemoglobin degradation: 1, 1
- aflatoxins B2 and G2 biosynthesis: 1, 4
- Tryptophan metabolism: 1, 2
- Lysine degradation: 1, 0
- L-cysteine degradation I: 1, 1
- folate transformations I: 1, 1
- dissimilatory sulfate reduction I (to hydrogen sufide)): 1, 1
- ergothioneine biosynthesis II (fungi): 1, 1
- UDP-N-acetyl-D-galactosamine biosynthesis III: 1, 1
- nitrate reduction II (assimilatory): 1, 1
- 1,8-cineole degradation: 1, 1
- serotonin degradation: 1, 1
- trehalose biosynthesis I: 1, 7
- caffeine degradation V (bacteria, via trimethylurate): 1, 2
- thioredoxin pathway: 1, 1
- UMP biosynthesis III: 1, 1
- Glycerophospholipid metabolism: 1, 2
- C4 photosynthetic carbon assimilation cycle, NAD-ME type: 1, 1
- heparin degradation: 1, 1
- (3S)-diazinane-3-carboxylate biosynthesis: 1, 1
- acetyl-CoA fermentation to butanoate II: 1, 1
- nitrate reduction IX (dissimilatory): 1, 1
- resorcinol degradation: 1, 1
- hypotaurine degradation: 1, 8
- L-ascorbate biosynthesis V: 1, 1
- ajmaline and sarpagine biosynthesis: 1, 1
- thiamine salvage III: 1, 1
- stephacidin A biosynthesis: 1, 1
- peramine biosynthesis: 1, 2
- gamma-butyrobetaine degradation: 1, 1
- L-dopa and L-dopachrome biosynthesis: 1, 2
- 3-(4-sulfophenyl)butanoate degradation: 1, 1
- inosine-5'-phosphate biosynthesis II: 1, 1
- L-lysine degradation IV: 1, 1
- sulfite oxidation II: 1, 1
- 2-deoxy-D-glucose 6-phosphate degradation: 1, 1
- vitamin E biosynthesis (tocopherols): 1, 3
- chitin degradation I (archaea): 1, 1
- L-asparagine degradation III (mammalian): 1, 2
- Nitrogen metabolism: 1, 1
- chaetoglobosin A biosynthesis: 1, 1
- D-galactarate degradation I: 1, 1
- Nicotinate and nicotinamide metabolism: 1, 1
- oleate beta-oxidation (thioesterase-dependent, yeast): 1, 1
- Porphyrin and chlorophyll metabolism: 1, 1
- thiamine diphosphate biosynthesis III (Staphylococcus): 1, 1
- homofuraneol biosynthesis: 1, 2
- superpathway of hexitol degradation (bacteria): 1, 1
- taurine degradation I: 1, 1
- ubiquinol-9 biosynthesis (eukaryotic): 1, 1
- nitrilotriacetate degradation: 1, 1
- superpathway of L-arginine and L-ornithine degradation: 1, 1
- icosapentaenoate biosynthesis V (8-desaturase, lower eukaryotes): 1, 1
- 2-methylcitrate cycle I: 1, 1
- gentisate degradation II: 1, 1
- phenolphthiocerol biosynthesis: 1, 1
- L-tryptophan degradation XI (mammalian, via kynurenine): 1, 1
- Transport, mitochondrial membrane: 1, 0
- glucose degradation (oxidative): 1, 2
- adenine salvage: 1, 1
- superpathway of betalain biosynthesis: 1, 2
- L-homoserine biosynthesis: 1, 1
- C5-Branched dibasic acid metabolism: 1, 2
- ubiquinol-10 biosynthesis (prokaryotic): 1, 1
- 2,4-dichlorophenoxyacetate degradation: 1, 1
- rebeccamycin biosynthesis: 1, 1
- Valine, leucine and isoleucine biosynthesis: 1, 2
- nicotine biosynthesis: 1, 0
- NADPH repair (prokaryotes): 1, 1
- 1,4-dimethylbenzene degradation to 4-methylbenzoate: 1, 2
- curcuminoid biosynthesis: 1, 1
- bile acid 7beta-dehydroxylation: 1, 1
- very long chain fatty acid biosynthesis I: 1, 1
- farnesylcysteine salvage pathway: 1, 1
- ribose phosphorylation: 1, 2
- Bisphenol degradation: 1, 4
- linoleate biosynthesis I (plants): 1, 1
- acetyl-CoA biosynthesis II (NADP-dependent pyruvate dehydrogenase): 1, 1
- 4-oxopentanoate degradation: 1, 2
- Ubiquinone and other terpenoid-quinone biosynthesis: 1, 1
- pyocyanin biosynthesis: 1, 1
- L-threonine degradation V: 1, 3
- jadomycin biosynthesis: 1, 1
- indole-3-acetate biosynthesis II: 1, 1
- nicotine degradation I (pyridine pathway): 1, 1
- inosine 5'-phosphate degradation: 1, 1
- purine ribonucleosides degradation: 1, 2
- arachidonate metabolites biosynthesis: 1, 1
- glycine biosynthesis IV: 1, 2
- (-)-dehydrodiconiferyl alcohol degradation: 1, 1
- superpathway of salicylate degradation: 1, 1
- L-arginine degradation (Stickland reaction): 1, 1
- Primary bile acid biosynthesis: 1, 1
- ubiquinol-9 biosynthesis (prokaryotic): 1, 1
- oleate beta-oxidation (isomerase-dependent, yeast): 1, 1
- phosalacine biosynthesis: 1, 1
- ginsenoside degradation III: 1, 1
- Atrazine degradation: 1, 1
- aerobactin biosynthesis: 1, 1
- putrescine degradation III: 1, 1
- fumigaclavine biosynthesis: 1, 3
- guadinomine B biosynthesis: 1, 2
- L-threonine degradation III (to methylglyoxal): 1, 3
- acetoin degradation: 1, 2
- Thiamine metabolism: 1, 1
- L-tryptophan degradation X (mammalian, via tryptamine): 1, 1
- Amino sugar and nucleotide sugar metabolism: 1, 3
- D-sorbitol degradation I: 1, 1
- beta-alanine biosynthesis IV: 1, 1
- L-glutamate biosynthesis III: 1, 1
- neurosporaxanthin biosynthesis: 1, 1
- cholesterol degradation to androstenedione II (cholesterol dehydrogenase): 1, 1
- ketolysis: 1, 2
- Styrene degradation: 1, 1
- ceramide degradation: 1, 1
- bassianin and desmethylbassianin biosynthesis: 1, 3
- indole glucosinolate activation (intact plant cell): 1, 1
- catechol degradation to beta-ketoadipate: 1, 1
- 2-oxoglutarate decarboxylation to succinyl-CoA: 1, 1
- C20 prostanoid biosynthesis: 1, 2
- lovastatin biosynthesis: 1, 2
- toluene degradation IV (aerobic) (via catechol): 1, 2
- trans-4-hydroxy-L-proline degradation II: 1, 2
- tetracycline resistance: 1, 1
- mannitol degradation II: 1, 1
- glycine biosynthesis III: 1, 1
- geraniol biosynthesis (cytosol): 1, 1
- glycerol degradation I: 1, 3
- 2-oxoisovalerate decarboxylation to isobutanoyl-CoA: 1, 1
- myo-, chiro- and scyllo-inositol degradation: 1, 1
- 1,3-dimethylbenzene degradation to 3-methylbenzoate: 1, 2
- gallate degradation II: 1, 1
- 2-oxobutanoate degradation I: 1, 4
- sporopollenin precursors biosynthesis: 1, 1
- Butanoate metabolism: 1, 2
- harzianum A and trichodermin biosynthesis: 1, 1
- L-fucose degradation II: 1, 1
- L-isoleucine degradation II: 1, 1
- chitin degradation II (Vibrio): 1, 1
- pyrimidine ribonucleosides salvage II: 1, 1
- pyrimidine deoxyribonucleosides salvage: 1, 0
- ethanol degradation I: 1, 1
- D-galactose degradation IV: 1, 1
- L-arginine degradation I (arginase pathway): 1, 1
- fusicoccin A biosynthesis: 1, 1
- acetoacetate degradation (to acetyl CoA): 1, 2
- mithramycin biosynthesis: 1, 1
- pyrimidine deoxyribonucleotides dephosphorylation: 1, 2
- superpathway of tetracycline and oxytetracycline biosynthesis: 1, 1
- heme b biosynthesis II (anaerobic): 1, 1
- adenine and adenosine salvage VI: 1, 1
- L-arginine degradation VIII (arginine oxidase pathway): 1, 1
- glycine betaine biosynthesis III (plants): 1, 2
- ferrichrome biosynthesis: 1, 2
- indole glucosinolate activation (herbivore attack): 1, 1
- acetylaszonalenin biosynthesis: 1, 1
- L-asparagine biosynthesis II: 1, 2
- actinomycin D biosynthesis: 1, 1
- all-trans-decaprenyl diphosphate biosynthesis: 1, 1
- leukotriene biosynthesis: 1, 1
- adenine and adenosine salvage V: 1, 1
- cholesterol biosynthesis III (via desmosterol): 1, 1
- trans-3-hydroxy-L-proline degradation: 1, 1
- dolichol and dolichyl phosphate biosynthesis: 1, 3
- base-degraded thiamine salvage: 1, 1
- nicotinate degradation III: 1, 1
- deoxynivalenol biosynthesis: 1, 1
- L-tryptophan degradation VIII (to tryptophol): 1, 1
- fusaridione A biosynthesis: 1, 2
- pyrimidine deoxyribonucleotide phosphorylation: 1, 1
- (4Z,7Z,10Z,13Z,16Z)-docosapentaenoate biosynthesis (6-desaturase): 1, 1
- trehalose degradation V: 1, 2
- indole-3-acetate biosynthesis III (bacteria): 1, 1
- fatty acid beta-oxidation V (unsaturated, odd number, di-isomerase-dependent): 1, 1
- superpathway of L-aspartate and L-asparagine biosynthesis: 1, 1
- sulfate activation for sulfonation: 1, 1
- pyrimidine ribonucleosides salvage III: 1, 1
- quinate degradation II: 1, 1
- glutathione-mediated detoxification I: 1, 3
- cellulose degradation II (fungi): 1, 1
- lipoate biosynthesis and incorporation I: 1, 1
- glycogen degradation I: 1, 1
- fumiquinazoline D biosynthesis: 1, 2
- urea degradation II: 1, 2
- ppGpp biosynthesis: 1, 1
- D-arabinose degradation II: 1, 1
- xanthine and xanthosine salvage: 1, 1
- adenine and adenosine salvage III: 1, 1
- uracil degradation III: 1, 1
- dimethyl sulfide degradation II (oxidation): 1, 1
- mevalonate degradation: 1, 1
- queuosine biosynthesis: 1, 1
- cardiolipin biosynthesis II: 1, 1
- alpha-cyclopiazonate detoxification: 1, 1
- beta-Alanine metabolism: 1, 8
- toxoflavin biosynthesis: 1, 1
- isopropylamine degradation: 1, 2
- phosphatidylcholine biosynthesis V: 1, 1
- cis-vaccenate biosynthesis: 1, 1
- glutathione-peroxide redox reactions: 1, 1
- glyoxylate assimilation: 1, 2
- 10-trans-heptadecenoyl-CoA degradation (MFE-dependent, yeast): 1, 1
- geranylgeranyl diphosphate biosynthesis: 1, 1
- oxalate degradation V: 1, 1
- linuron degradation: 1, 1
- Methane metabolism: 1, 1
- superpathway of taurine degradation: 1, 5
- cannabinoid biosynthesis: 1, 1
- glycerophosphodiester degradation: 1, 1
- L-alanine biosynthesis I: 1, 2
- Carbon fixation pathways in prokaryotes: 1, 1
- thiamine salvage IV (yeast): 1, 1
- UDP-alpha-D-xylose biosynthesis: 1, 1
- pyrimidine deoxyribonucleotides biosynthesis from CTP: 1, 0
- diphthamide biosynthesis I (archaea): 1, 1
- taurine biosynthesis I: 1, 1
- chanoclavine I aldehyde biosynthesis: 1, 1
- incomplete reductive TCA cycle: 1, 1
- pyruvate fermentation to ethanol II: 1, 1
- pentalenolactone biosynthesis: 1, 1
- L-ascorbate biosynthesis IV: 1, 1
- formaldehyde assimilation I (serine pathway): 1, 1
- arsenate detoxification III (mycothiol): 1, 1
- melibiose degradation: 1, 1
- protein N-glycosylation processing of proteins targeted for retention in cellular organelles (cis-Golgi, yeast): 1, 1
- aldoxime degradation: 1, 1
- 4-hydroxyacetophenone degradation: 1, 4
- aspartate superpathway: 1, 0
- 1,3-propanediol biosynthesis (engineered): 1, 8
- NADPH repair (eukaryotes): 1, 1
- glycogen biosynthesis III (from alpha-maltose 1-phosphate): 1, 7
- FR-900098 and FR-33289 antibiotics biosynthesis: 1, 2
- oleate biosynthesis II (animals and fungi): 1, 1
- heme a biosynthesis: 1, 1
- coniferin metabolism: 1, 1
- glycerol degradation V: 1, 2
- 3-hydroxy-L-homotyrosine biosynthesis: 1, 2
- nitrate reduction III (dissimilatory): 1, 1
- 4-amino-2-methyl-5-diphosphomethylpyrimidine biosynthesis: 1, 1
- 4-hydroxymandelate degradation: 1, 2
- homoglutathione biosynthesis: 1, 1
- glycine biosynthesis II: 1, 1
- Histidine metabolism: 1, 1
- GABA shunt: 1, 2
- L-methionine degradation III: 1, 1
- D-galactonate degradation: 1, 1
- UDP-alpha-D-glucuronate biosynthesis (from myo-inositol): 1, 1
- methanol oxidation to formaldehyde II: 1, 2
- Limonene and pinene degradation: 1, 1
- ketogluconate metabolism: 1, 2
- Vitamin B6 metabolism: 1, 1
- polyethylene terephthalate degradation: 1, 1
- superpathway of cholesterol degradation I (cholesterol oxidase): 1, 1
- tetrapyrrole biosynthesis II (from glycine): 1, 1
- TCA cycle IV (2-oxoglutarate decarboxylase): 1, 1
- superpathway of L-asparagine biosynthesis: 1, 1
- superpathway of unsaturated fatty acids biosynthesis (E. coli): 1, 1
- esculetin biosynthesis: 1, 1
- phenol degradation I (aerobic): 1, 1
- deacetylcephalosporin C biosynthesis: 1, 2
- L-carnitine biosynthesis: 1, 1
- drosopterin and aurodrosopterin biosynthesis: 1, 2
- docosahexaenoate biosynthesis I (lower eukaryotes): 1, 1
- salidroside biosynthesis: 1, 1
- oxalate biosynthesis: 1, 1
- indole-3-acetate biosynthesis V (bacteria and fungi): 1, 1
- S-methyl-5'-thioadenosine degradation II: 1, 3
- queuosine biosynthesis II (queuine salvage): 1, 1
- 2-nitrobenzoate degradation I: 1, 1
- dapdiamides biosynthesis: 1, 1
- UREA CYCLE: 1, 1
- 3-chlorotoluene degradation II: 1, 2
- pyrimidine nucleobases salvage I: 1, 1
- histamine degradation: 1, 1
- L-glutamate biosynthesis IV: 1, 1
- palmitoleate biosynthesis I (from (5Z)-dodec-5-enoate): 1, 1
- sulfoacetaldehyde degradation III: 1, 1
- L-serine biosynthesis II: 1, 1
- diphthamide biosynthesis II (eukaryotes): 1, 1
- juvenile hormone III biosynthesis I: 1, 1
- vitamin B6 degradation: 1, 1
- glutaminyl-tRNAgln biosynthesis via transamidation: 1, 1
- methyl tert-butyl ether degradation: 1, 2
- citrate degradation: 1, 1
- inositol diphosphates biosynthesis: 1, 1
- pyrimidine nucleobases salvage II: 1, 1
- superpathway of acetyl-CoA biosynthesis: 1, 1
- 4-aminobutanoate degradation III: 1, 1
- reactive oxygen species degradation: 1, 1
- Arginine and proline metabolism: 1, 1
- pentose phosphate pathway (non-oxidative branch): 1, 1
- Glyoxylate and dicarboxylate metabolism: 1, 1
- pyrimidine ribonucleosides salvage I: 1, 1
- cholesterol biosynthesis I: 1, 1
- reductive acetyl coenzyme A pathway I (homoacetogenic bacteria): 1, 1
- cellulose and hemicellulose degradation (cellulolosome): 1, 1
- 4-toluenecarboxylate degradation: 1, 1
- Retinol metabolism: 1, 5
- superpathway of aromatic compound degradation via 3-oxoadipate: 1, 2
- phenazine-1-carboxylate biosynthesis: 1, 1
- D-galactose degradation II: 1, 2
- phosphinothricin tripeptide biosynthesis: 1, 1
- Ascorbate and aldarate metabolism: 1, 1
- methylglyoxal degradation V: 1, 1
- cis-zeatin biosynthesis: 1, 1
- L-phenylalanine degradation IV (mammalian, via side chain): 1, 1
- pyrimidine deoxyribonucleotides de novo biosynthesis IV: 1, 0
- 4-nitrophenol degradation II: 1, 1
- Starch and sucrose metabolism: 1, 1
- pyruvate fermentation to acetate VIII: 1, 1
- sorgoleone biosynthesis: 1, 1
- D-arabinose degradation I: 1, 1
- ADP-L-glycero-beta-D-manno-heptose biosynthesis: 1, 1
- superpathway of pyridoxal 5'-phosphate biosynthesis and salvage: 1, 1
- bombykol biosynthesis: 1, 1
- Phenylalanine, tyrosine and tryptophan biosynthesis: 1, 1
- Exchange reactions: 1, 0

Biomass reaction biomass formation: 0.04 part of biomass + 0.25 part of biomass + 0.0001 part of biomass + 0.01 part of biomass + 104 H2O + 0.45 part of biomass + 0.08 part of biomass + 0.035 part of biomass => biomass